L-histidine degradation into L-glutamate in Caldisphaera lagunensis DSM 15908

Class: Amino-acid degradation. Proteins placed by automatic annotation (unreviewed entries).

Sub-pathway: N-formimidoyl-L-glutamate from L-histidine
Step 2 of 3: urocanate hydratase (EC 4.2.1.49). Genes: Calag_0077 (L0A9P3)
  4-imidazolone-5-propanoate = trans-urocanate + H2O [RHEA:13101]
